Pathway: Phenylalanine metabolism - Bactrocera dorsalis (oriental fruit fly)
KEGG pathway bdr00360
Organism: Bactrocera dorsalis (oriental fruit fly) (Eukaryotes > Animals > Insects > Diptera)
The steps and any description are KEGG's general ones. This genome's genes are matched to them by orthology.
Class: Metabolism > Amino acid metabolism

Reactions:
- Phenylpyruvate <=> L-Phenylalanine. L-Phenylalanine + 2-Oxoglutarate <=> Phenylpyruvate + L-Glutamate (R00694, EC 2.6.1.1, 2.6.1.5). Catalysed by tyrosine aminotransferase: Tat (105230711); aspartate aminotransferase, cytoplasmic: Got1 (105226480); aspartate aminotransferase, mitochondrial: 105224405, 105224406.
- Phenylpyruvate => 2-Hydroxyphenylacetate. Phenylpyruvate + Oxygen <=> 2-Hydroxyphenylacetate + CO2 (R01372, EC 1.13.11.27). Catalysed by 4-hydroxyphenylpyruvate dioxygenase: 105224730.
- Phenylacetaldehyde <=> Phenylacetic acid. Phenylacetaldehyde + NAD+ + H2O <=> Phenylacetic acid + NADH + H+ (R02536, EC 1.2.1.5). Catalysed by aldehyde dehydrogenase (NAD(P)+): Aldh-III (105228960).
- Phenylacetaldehyde <=> Phenylacetic acid. Phenylacetaldehyde + NADP+ + H2O <=> Phenylacetic acid + NADPH + H+ (R02537, EC 1.2.1.5). Catalysed by aldehyde dehydrogenase (NAD(P)+): Aldh-III.
- L-Phenylalanine => Phenethylamine. L-Phenylalanine <=> Phenethylamine + CO2 (R00699, EC 4.1.1.28). Catalysed by aromatic-L-amino-acid/L-tryptophan decarboxylase: 105222255.
- Phenethylamine <=> Phenylacetaldehyde. Phenethylamine + Oxygen + H2O <=> Phenylacetaldehyde + Ammonia + Hydrogen peroxide (R02613, EC 1.4.3.4). Catalysed by monoamine oxidase: shps (125779983).
- L-Phenylalanine => L-Tyrosine. Tetrahydrobiopterin + L-Phenylalanine + Oxygen <=> Dihydrobiopterin + L-Tyrosine + H2O (R01795, EC 1.14.16.1). Catalysed by phenylalanine-4-hydroxylase: 105229033.
